A KEGG organism pathway
Organism: Oceanobacillus iheyensis (Prokaryotes > Bacteria > Bacilli > Oceanobacillus)
Derived from the reference map by orthology, which does not show that the pathway is active here.

## Genes
OB2026: single-strand DNA-specific exonuclease [K07462; EC 3.1.-.-]
OB3478: single-strand DNA-binding protein (phage-related protein) [K03111]
recF (OB0004): DNA repair and genetic recombination [K03629]
recO (OB1950): DNA repair protein (recombination protein O) [K03584]
OB0031: recombination protein (DNA repair and genetic recombination) [K06187]
recA (OB1624): multifunctional protein involved in homologous recombination (recombinase) [K03553]
polA (OB2163): DNA polymerase I [K02335; EC 2.7.7.7]
ruvA (OB2037): holliday junction DNA helicase [K03550]
ruvB (OB2036): holliday junction DNA helicase [K03551; EC 5.6.2.4]
recG (OB1520): ATP-dependent DNA helicase [K03655; EC 5.6.2.4]
OB2012: conjugation transfer protein [K03581; EC 3.1.11.5]
dnaE (OB2177): DNA polymerase III (alpha subunit) [K02337; EC 2.7.7.7]
polC (OB1593): DNA-directed DNA polymerase III alpha chain [K03763; EC 2.7.7.7]
dnaN (OB0002): DNA-directed DNA polymerase III beta chain [K02338; EC 2.7.7.7]
OB0029: DNA polymerase III gamma and tau subunits [K02343; EC 2.7.7.7]
OB1977: hypothetical conserved protein [K02340; EC 2.7.7.7]
OB0039: DNA polymerase III delta subunit [K02341; EC 2.7.7.7]
OB1057: hypothetical conserved protein [K02342; EC 2.7.7.7]
priA (OB1505): primosomal replication factor Y [K04066; EC 5.6.2.4]

The pathway described above: Homologous recombination - Oceanobacillus iheyensis
KEGG pathway oih03440
Class: Genetic Information Processing > Replication and repair
